Organism: Dioscorea dumetorum
Source: MapMan bin assignment (PLAZA 5.0)

Genes assigned to this bin (2):
- DDU879G0567
- DDU889G0008

MapMan bin: Carbohydrate metabolism > gluconeogenesis > cytosolic fructose-1,6-bisphosphatase
Identifier: 3.10.3
Parent bin: Carbohydrate metabolism > gluconeogenesis
